gamma-linolenate biosynthesis II (animals) in Minicystis rosea
Subsystem of Minicystis-rosea (paromita98/RECONSTRUCTION-OF-GENOME-SCALE-METABOLIC-MODEL), a genome-scale metabolic model of Minicystis rosea. It holds 33 reactions and 2 genes.

1. Butanoate:CoA ligase (AMP-forming), EC 6.2.1.3
   ATP + CoA + Butyrate -> H+ + AMP + PPi + Butyryl-CoA  (cytosol)
   Genes: NZ_CP016211_1_3178765_3177107 or NZ_CP016211_1_8035428_8036978

2. Palmitate:CoA ligase (AMP-forming), EC 6.2.1.3
   ATP + CoA + Palmitate -> H+ + AMP + PPi + Palmitoyl-CoA  (cytosol)
   Genes: NZ_CP016211_1_3178765_3177107 or NZ_CP016211_1_8035428_8036978

3. FACOAL140(ISO), EC 6.2.1.3
   ATP + CoA + fa1 -> AMP + PPi + fa1coa  (cytosol)
   Genes: NZ_CP016211_1_3178765_3177107 or NZ_CP016211_1_8035428_8036978

4. FACOAL150(anteiso), EC 6.2.1.3
   ATP + CoA + fa4 -> AMP + PPi + fa4coa  (cytosol)
   Genes: NZ_CP016211_1_3178765_3177107 or NZ_CP016211_1_8035428_8036978

5. FACOAL150(ISO), EC 6.2.1.3
   ATP + CoA + fa3 -> AMP + PPi + fa3coa  (cytosol)
   Genes: NZ_CP016211_1_3178765_3177107 or NZ_CP016211_1_8035428_8036978

6. FACOAL160(ISO), EC 6.2.1.3
   ATP + CoA + fa6 -> AMP + PPi + fa6coa  (cytosol)
   Genes: NZ_CP016211_1_3178765_3177107 or NZ_CP016211_1_8035428_8036978

7. FACOAL170(anteiso), EC 6.2.1.3
   ATP + CoA + fa12 -> AMP + PPi + fa12coa  (cytosol)
   Genes: NZ_CP016211_1_3178765_3177107 or NZ_CP016211_1_8035428_8036978

8. FACOAL170(ISO), EC 6.2.1.3
   ATP + CoA + fa11 -> AMP + PPi + fa11coa  (cytosol)
   Genes: NZ_CP016211_1_3178765_3177107 or NZ_CP016211_1_8035428_8036978

9. acyl-coenzyme A ligase, EC 6.2.1.3
   ATP + CoA + Myristic acid -> H+ + AMP + PPi + Myristoyl-CoA  (cytosol)
   Genes: NZ_CP016211_1_3178765_3177107 or NZ_CP016211_1_8035428_8036978

10. fatty-acid-CoA ligase (decanoate transport via vectoral Co-A coupling), EC 6.2.1.3
   ATP [cytosol] + CoA [cytosol] + H+ [extracellular space] + Decanoate [extracellular space] -> 2 H+ [cytosol] + AMP [cytosol] + PPi [cytosol] + Decanoyl-CoA [cytosol]
   Genes: NZ_CP016211_1_3178765_3177107 or NZ_CP016211_1_8035428_8036978

11. fatty-acid-CoA ligase (dodecanoate transport via vectoral Co-A coupling), EC 6.2.1.3
   ATP [cytosol] + CoA [cytosol] + H+ [extracellular space] + ddca [extracellular space] -> 2 H+ [cytosol] + AMP [cytosol] + PPi [cytosol] + Lauroyl-CoA [cytosol]
   Genes: NZ_CP016211_1_3178765_3177107 or NZ_CP016211_1_8035428_8036978

12. fatty-acid-CoA ligase (tetradecanoate transport via vectoral Co-A coupling), EC 6.2.1.3
   ATP [cytosol] + CoA [cytosol] + H+ [extracellular space] + Myristic acid [extracellular space] -> 2 H+ [cytosol] + AMP [cytosol] + PPi [cytosol] + Myristoyl-CoA [cytosol]
   Genes: NZ_CP016211_1_3178765_3177107 or NZ_CP016211_1_8035428_8036978

13. fatty-acid-CoA ligase (tetradecenoate transport via vectoral Co-A coupling), EC 6.2.1.3
   ATP [cytosol] + CoA [cytosol] + H+ [extracellular space] + tetradecenoate [extracellular space] -> H+ [cytosol] + AMP [cytosol] + PPi [cytosol] + Tetradecenoyl-CoA [cytosol]
   Genes: NZ_CP016211_1_3178765_3177107 or NZ_CP016211_1_8035428_8036978

14. fatty-acid-CoA ligase (hexadecanoate transport via vectoral Co-A coupling), EC 6.2.1.3
   ATP [cytosol] + CoA [cytosol] + H+ [extracellular space] + Palmitate [extracellular space] -> 2 H+ [cytosol] + AMP [cytosol] + PPi [cytosol] + Palmitoyl-CoA [cytosol]
   Genes: NZ_CP016211_1_3178765_3177107 or NZ_CP016211_1_8035428_8036978

15. fatty-acid-CoA ligase (hexadecenoate transport via vectoral Co-A coupling), EC 6.2.1.3
   ATP [cytosol] + CoA [cytosol] + H+ [extracellular space] + hexadecenoate [extracellular space] -> H+ [cytosol] + AMP [cytosol] + PPi [cytosol] + Hexadecenoyl-CoA [cytosol]
   Genes: NZ_CP016211_1_3178765_3177107 or NZ_CP016211_1_8035428_8036978

16. fatty-acid-CoA ligase (octadecanoate transport via vectoral Co-A coupling), EC 6.2.1.3
   ATP [cytosol] + CoA [cytosol] + H+ [extracellular space] + ocdca [extracellular space] -> 2 H+ [cytosol] + AMP [cytosol] + PPi [cytosol] + strcoa [cytosol]
   Genes: NZ_CP016211_1_3178765_3177107 or NZ_CP016211_1_8035428_8036978

17. fatty-acid-CoA ligase (octadecenoate transport via vectoral Co-A coupling), EC 6.2.1.3
   ATP [cytosol] + CoA [cytosol] + H+ [extracellular space] + octadecenoate [extracellular space] -> H+ [cytosol] + AMP [cytosol] + PPi [cytosol] + Octadecenoyl-CoA [cytosol]
   Genes: NZ_CP016211_1_3178765_3177107 or NZ_CP016211_1_8035428_8036978

18. fatty-acid-CoA ligase (hexanoate transport via vectoral Co-A coupling), EC 6.2.1.3
   ATP [cytosol] + CoA [cytosol] + H+ [extracellular space] + Hexanoate [extracellular space] -> 2 H+ [cytosol] + AMP [cytosol] + PPi [cytosol] + Hexanoyl-CoA [cytosol]
   Genes: NZ_CP016211_1_3178765_3177107 or NZ_CP016211_1_8035428_8036978

19. fatty-acid-CoA ligase (octanoate transport via vectoral Co-A coupling), EC 6.2.1.3
   ATP [cytosol] + CoA [cytosol] + H+ [extracellular space] + octanoate [extracellular space] -> 2 H+ [cytosol] + AMP [cytosol] + PPi [cytosol] + Octanoyl-CoA [cytosol]
   Genes: NZ_CP016211_1_3178765_3177107 or NZ_CP016211_1_8035428_8036978

20. octanoyl-CoA ligase, EC 6.2.1.3
   ATP + CoA + octanoate -> H+ + AMP + PPi + Octanoyl-CoA  (cytosol)
   Genes: NZ_CP016211_1_3178765_3177107 or NZ_CP016211_1_8035428_8036978

21. fatty-acid--CoA ligase (octadecynoate), EC 6.2.1.3
   ATP + CoA + octadecynoate -> AMP + PPi + Octadecynoyl-CoA  (cytosol)
   Genes: NZ_CP016211_1_3178765_3177107 or NZ_CP016211_1_8035428_8036978

22. acyl-coenzyme A ligase, EC 6.2.1.3
   ATP + CoA + ocdca -> H+ + AMP + PPi + strcoa  (cytosol)
   Genes: NZ_CP016211_1_3178765_3177107 or NZ_CP016211_1_8035428_8036978

23. acyl-coenzyme A ligase, EC 6.2.1.3
   ATP + CoA + ddca -> H+ + AMP + PPi + Lauroyl-CoA  (cytosol)
   Genes: NZ_CP016211_1_3178765_3177107 or NZ_CP016211_1_8035428_8036978

24. fatty-acid--CoA ligase (decanoate), peroxisomal, EC 6.2.1.3
   ATP + CoA + Decanoate -> H+ + AMP + PPi + Decanoyl-CoA  (cytosol)
   Genes: NZ_CP016211_1_3178765_3177107 or NZ_CP016211_1_8035428_8036978

25. fatty-acid--CoA ligase (Iso-C16:1), EC 6.2.1.3
   ATP + CoA + Fatty acid (Iso-C16:1) <-> H+ + AMP + PPi + Iso-C16:1 CoA  (cytosol)
   Genes: NZ_CP016211_1_3178765_3177107 or NZ_CP016211_1_8035428_8036978

26. fatty-acid--CoA ligase (anteiso-C17:1), EC 6.2.1.3
   ATP + CoA + Fatty acid (Anteiso-C17:1) <-> H+ + AMP + PPi + Anteiso-C17:1 CoA  (cytosol)
   Genes: NZ_CP016211_1_3178765_3177107 or NZ_CP016211_1_8035428_8036978

27. fatty-acid--CoA ligase (Iso-C17:1), EC 6.2.1.3
   ATP + CoA + Fatty acid (Iso-C17:1) <-> H+ + AMP + PPi + Iso-C17:1 CoA  (cytosol)
   Genes: NZ_CP016211_1_3178765_3177107 or NZ_CP016211_1_8035428_8036978

28. fatty-acid--CoA ligase (Iso-C14:0), EC 6.2.1.3
   ATP + CoA + fa1 -> AMP + PPi + Iso-C14:0 CoA  (cytosol)
   Genes: NZ_CP016211_1_3178765_3177107 or NZ_CP016211_1_8035428_8036978

29. fatty-acid--CoA ligase (anteiso-C15:0), EC 6.2.1.3
   ATP + CoA + fa4 -> AMP + PPi + Anteiso-C15:0 CoA  (cytosol)
   Genes: NZ_CP016211_1_3178765_3177107 or NZ_CP016211_1_8035428_8036978

30. fatty-acid--CoA ligase (Iso-C15:0), EC 6.2.1.3
   ATP + CoA + fa3 -> AMP + PPi + Iso-C15:0 CoA  (cytosol)
   Genes: NZ_CP016211_1_3178765_3177107 or NZ_CP016211_1_8035428_8036978

31. fatty-acid--CoA ligase (Iso-C16:0), EC 6.2.1.3
   ATP + CoA + fa6 -> AMP + PPi + Iso-C16:0 CoA  (cytosol)
   Genes: NZ_CP016211_1_3178765_3177107 or NZ_CP016211_1_8035428_8036978

32. fatty-acid--CoA ligase (Iso-C17:0), EC 6.2.1.3
   ATP + CoA + fa11 -> AMP + PPi + Iso-C17:0 CoA  (cytosol)
   Genes: NZ_CP016211_1_3178765_3177107 or NZ_CP016211_1_8035428_8036978

33. acyl coa transferase (c18:1(c9)), EC 6.2.1.3
   ATP + CoA + Oleate -> H+ + AMP + PPi + cis-octadec-9-enoyl-coa  (cytosol)
   Genes: NZ_CP016211_1_3178765_3177107 or NZ_CP016211_1_8035428_8036978

Genes: NZ_CP016211_1_3178765_3177107, NZ_CP016211_1_8035428_8036978